# Ribosome - Wallemia ichthyophaga
KEGG pathway wic03010
Organism: Wallemia ichthyophaga (Eukaryotes > Fungi > Basidiomycetes > Wallemiomycetes)
Derived from the reference map by orthology, which does not show that the pathway is active here.
Class: Genetic Information Processing > Translation

Genes
* J056_003806: hypothetical protein [K02967]
* J056_001524: Putative 37S ribosomal protein -like protein [K02986]
* J056_003706: hypothetical protein [K02988]
* J056_001548: hypothetical protein [K02990]
* J056_001557: hypothetical protein [K02992]
* J056_001150: hypothetical protein [K02996]
* J056_001201: hypothetical protein [K02946]
* J056_001712: hypothetical protein [K02948]
* J056_001976: 30S ribosomal protein S12 [K02950]
* J056_004631: hypothetical protein [K02952]
* J056_000267: hypothetical protein [K02954]
* J056_000635: 30S ribosomal protein S15 [K02956]
* J056_002754: hypothetical protein [K02959]
* J056_003592: hypothetical protein [K02963]
* J056_004513: 40S ribosomal protein S2 [K02981]
* J056_003044: 40S ribosomal protein S3 [K02985]
* J056_001804: 40S ribosomal protein S1 [K02984]
* J056_001763: 40S ribosomal protein S4-A [K02987]
* J056_000903: 40S ribosomal protein S5 [K02989]
* J056_004806: 40S ribosomal protein S6-B [K02991]
* J056_000550: 40S ribosomal protein S7 [K02993]
* J056_001192: 40S ribosomal protein S8-B [K02995]
* J056_000184: 40S ribosomal protein S9-B [K02997]
* J056_002299: 40S ribosomal protein S10-B [K02947]
* J056_003269: 40S ribosomal protein S12 [K02951]
* J056_003272: 40S ribosomal protein S12 [K02951]
* J056_004807: 40S ribosomal protein S13 [K02953]
* J056_003624: 40S ribosomal protein S14 [K02955]
* J056_000655: 40S ribosomal protein S15 [K02958]
* J056_004143: 40S ribosomal protein S22 [K02957]
* J056_002274: 40S ribosomal protein S16 [K02960]
* J056_004144: 40S ribosomal protein S17 [K02962]
* J056_002615: 40S ribosomal protein S19-A [K02966]
* J056_004829: 40S ribosomal protein S20 [K02969]
* J056_002901: 40S ribosomal protein S23 [K02973]
* J056_003982: 40S ribosomal protein S24-B [K02974]
* J056_002440: 40S ribosomal protein S25-A [K02975]
* J056_003837: 40S ribosomal protein S26-B [K02976]
* J056_001237: 40S ribosomal protein S27 [K02978]
* J056_000414: Ubiquitin-40S ribosomal protein S27a [K02977]
* J056_001420: 40S ribosomal protein S28 [K02979]
* J056_001562: 40S ribosomal protein S29 [K02980]
* J056_003201: 40S ribosomal protein S30 [K02983]
* J056_002213: 40S ribosomal protein S0 [K02998]
* J056_003482: 50S ribosomal protein L1 [K02863]
* J056_001471: hypothetical protein [K02886]
* J056_003523: 50S ribosomal protein L3 [K02906]
* J056_003576: 50S ribosomal protein L4 [K02926]
* J056_002333: hypothetical protein [K02931]
* J056_001345: 50S ribosomal protein L6 [K02933]
* J056_000929: hypothetical protein [K02935]
* J056_000223: hypothetical protein [K02867]
* J056_002510: 50S ribosomal protein L13 [K02871]
* J056_001357: hypothetical protein [K02876]
* J056_001488: 50S ribosomal protein L17 [K02879]
* J056_000301: 50S ribosomal protein L19 [K02884]
* J056_003529: hypothetical protein [K02892]
* J056_000076: hypothetical protein [K02899]
* J056_004133: 50S ribosomal protein L28 [K02902]
* J056_002609: hypothetical protein [K02907]
* J056_000171: hypothetical protein [K02913]
* J056_004375: hypothetical protein [K02914]
* J056_001564: 50S ribosomal protein L36 [K02919]
* J056_004481: 60S ribosomal protein L3 [K02925]
* J056_002665: 60S ribosomal protein L4-B [K02930]
* J056_000796: 60S ribosomal protein L5-A [K02932]
* J056_003409: 60S ribosomal protein L6 [K02934]
* J056_003824: 60S ribosomal protein L7-B [K02937]
* J056_000090: 60S ribosomal protein L8 [K02936]
* J056_000682: 60S ribosomal protein L8 [K02938]
* J056_001426: 60S ribosomal protein L9-A [K02940]
* J056_004002: 60S ribosomal protein L10 [K02866]
* J056_003074: 60S ribosomal protein L1-B [K02865]
* J056_004005: 60S ribosomal protein L13 [K02873]
* J056_003042: 60S ribosomal protein L16 [K02872]
* J056_002246: 60S ribosomal protein L14 [K02875]
* J056_000028: 60S ribosomal protein L15-A [K02877]
* J056_000905: 60S ribosomal protein L17 [K02880]
* J056_000449: 60S ribosomal protein L18-B [K02883]
* J056_000448: 60S ribosomal protein L20-B [K02882]
* J056_003316: 60S ribosomal protein L19-2 [K02885]
* J056_003022: 60S ribosomal protein L21-A [K02889]
* J056_003880: 60S ribosomal protein L22 [K02891]
* J056_000548: 60S ribosomal protein L23 [K02894]
* J056_002983: 60S ribosomal protein L23a [K02893]
* J056_004740: 60S ribosomal protein L24-A [K02896]
* J056_002668: Ribosome biosis protein RLP24 [K02896]
* J056_000897: 60S ribosomal protein L26 [K02898]
* J056_002848: 60S ribosomal protein L28 [K02900]
* J056_003363: 60S ribosomal protein L28 [K02903]
* J056_000601: 60S ribosomal protein L29-1 [K02905]
* J056_004131: 60S ribosomal protein L30-1 [K02908]
* J056_004811: 60S ribosomal protein L31 [K02910]
* J056_002625: 60S ribosomal protein L32 [K02912]
* J056_000174: 60S ribosomal protein L34-B [K02915]
* J056_000944: 60S ribosomal protein L36-A [K02920]
* J056_000934: 60S ribosomal protein L43 [K02921]
* J056_004404: 60S ribosomal protein L38-1 [K02923]
* J056_001002: 60S ribosomal protein L39 [K02924]
* J056_004613: Ubiquitin-60S ribosomal protein L40 [K02927]
* J056_003869: 60S ribosomal protein L44 [K02929]
* J056_000935: 60S acidic ribosomal protein P0 [K02941]
* J056_002410: 60S acidic ribosomal protein P1 [K02942]
* J056_000654: 60S acidic ribosomal protein P2 [K02943]
* J056_004865: 18S ribosomal RNA [K01979]
* J056_004864: 5S ribosomal RNA [K01981]
